Organism: Phalacrocorax carbo. Proteins placed by automatic annotation (unreviewed entries).

Sub-pathway: alpha-D-mannose 1-phosphate from D-fructose 6-phosphate
Step 2 of 2: phosphomannomutase (EC 5.4.2.8). Genes: N336_10333 (A0A093QLP6), N336_05387 (A0A093R367)
  alpha-D-mannose 1-phosphate = D-mannose 6-phosphate [RHEA:11140]

Not placed at a step:
Other members. Genes: N336_11257 (A0A093R2T3)

Pathway: GDP-alpha-D-mannose biosynthesis (nucleotide-sugar biosynthesis) in Phalacrocorax carbo.
